Organism: Halovivax ruber XH-70. Proteins placed by automatic annotation (unreviewed entries).

Sub-pathway: UMP from uracil
Step 1 of 1: uracil phosphoribosyltransferase (EC 2.4.2.9). Genes: upp (Halru_3125, L0IHH1)
  UMP + diphosphate = 5-phospho-alpha-D-ribose 1-diphosphate + uracil [RHEA:13017]

Pathway: UMP biosynthesis via salvage pathway (pyrimidine metabolism) in Halovivax ruber XH-70.
